Carbohydrate-active enzymes of one genome, by CAZy family (locus or protein name [GenBank protein]).
Glycoside Hydrolases (GH) in 96 proteins; GlycosylTransferases (GT) in 46 proteins; Polysaccharide Lyases (PL) in 5 proteins; Carbohydrate Esterases (CE) in 6 proteins; Carbohydrate-Binding Modules (CBM) in 16 proteins

GH2
  DGM93_16915 [QWN25750.1]
  DGM93_15765 [QWN25560.1]
  DGM93_00875 [QWN23131.1]
  DGM93_06795 [QWN24087.1]
GH3
  DGM93_07630 [QWN26846.1]
  DGM93_09360 [QWN24520.1]
  DGM93_00980 [QWN23147.1]
  DGM93_02865 [QWN23437.1]
  DGM93_06955 [QWN24113.1]
  DGM93_15770 [QWN25561.1]
GH5
  DGM93_22520 [QWN26668.1]
  DGM93_22510 [QWN26666.1]
  DGM93_22525 [QWN27080.1]
  DGM93_20870 [QWN26406.1]
  DGM93_09380 [QWN24523.1]
GH5+CBM63
  DGM93_19435 [QWN26173.1]
GH6
  DGM93_19430 [QWN26172.1]
GH8
  DGM93_03925 [QWN23620.1]
GH9
  DGM93_13095 [QWN25130.1]
GH10
  DGM93_00880 [QWN23132.1]
  DGM93_00865 [QWN23129.1]
  DGM93_00855 [QWN23127.1]
GH12
  DGM93_17925 [QWN25926.1]
GH13
  DGM93_21945 (TreS) [QWN26586.1]
  DGM93_21950 [QWN26587.1]
  DGM93_17850 [QWN25914.1]
  DGM93_09515 [QWN24545.1]
  DGM93_20415 (TreY) [QWN26330.1]
  DGM93_04235 [QWN23674.1]
  DGM93_09480 [QWN24539.1]
GH15
  DGM93_16435 [QWN25679.1]
  DGM93_01860 [QWN23285.1]
  DGM93_05990 [QWN23966.1]
GH18
  DGM93_15535 [QWN25526.1]
GH19
  DGM93_20180 [QWN26293.1]
  DGM93_13450 [QWN25184.1]
GH23
  DGM93_12730 [QWN25069.1]
  DGM93_03665 [QWN23578.1]
GH23+CBM50
  DGM93_05540 [QWN23892.1]
  DGM93_13885 [QWN25259.1]
GH28
  DGM93_03405 [QWN23531.1]
  DGM93_12390 [QWN25015.1]
GH30
  DGM93_04840 [QWN23779.1]
  DGM93_05985 [QWN23965.1]
GH31
  DGM93_09235 [QWN26870.1]
GH35
  DGM93_09230 [QWN26869.1]
  DGM93_15785 [QWN25564.1]
  DGM93_09820 [QWN24593.1]
GH37
  DGM93_19380 (TreA) [QWN26166.1]
GH39
  DGM93_02010 [QWN23306.1]
GH43
  DGM93_09870 [QWN24600.1]
  DGM93_00835 [QWN23124.1]
GH43+CBM91
  DGM93_21895 [QWN26577.1]
  DGM93_01255 [QWN23191.1]
  DGM93_06615 [QWN24058.1]
  DGM93_00985 [QWN23148.1]
GH51
  DGM93_06665 [QWN24067.1]
GH53
  DGM93_19610 [QWN26197.1]
  DGM93_06800 [QWN24088.1]
GH67
  DGM93_01000 [QWN23151.1]
GH73
  DGM93_10810 (FlgJ) [QWN24752.1]
GH74
  DGM93_09220 [QWN24503.1]
GH77
  DGM93_20420 [QWN26331.1]
GH84
  DGM93_02570 [QWN23390.1]
GH92
  DGM93_17735 [QWN25893.1]
  DGM93_15780 [QWN25563.1]
  DGM93_06005 [QWN23968.1]
GH94
  DGM93_01175 [QWN23178.1]
GH95
  DGM93_12230 [QWN24986.1]
  DGM93_09240 [QWN24505.1]
GH97
  DGM93_16920 [QWN25751.1]
  DGM93_09500 [QWN24542.1]
GH98+CBM35
  DGM93_04340 [QWN23692.1]
GH103
  DGM93_00580 [QWN23092.1]
  DGM93_03410 (MltB) [QWN23532.1]
  DGM93_15230 [QWN25482.1]
GH108
  DGM93_08370 [QWN24360.1]
GH113
  DGM93_03880 [QWN23615.1]
GH115
  DGM93_01180 [QWN23179.1]
GH125
  DGM93_15775 [QWN25562.1]
GH144
  DGM93_12065 [QWN24960.1]
GH146
  DGM93_09885 [QWN24603.1]
GH158
  DGM93_04210 [QWN23669.1]
GH186
  DGM93_00645 [QWN26740.1]
GHnc
  DGM93_23470 [QWN27167.1]
  DGM93_23270 [QWN27142.1]
  DGM93_18420 [QWN26011.1]
  DGM93_20480 [QWN26340.1]
  DGM93_13240 [QWN25147.1]
  DGM93_05740 (MltG) [QWN23925.1]
  DGM93_03415 [QWN23533.1]
GT1
  DGM93_09665 [QWN24570.1]
  DGM93_02605 [QWN23395.1]
GT2
  DGM93_09655 [QWN26876.1]
  DGM93_18845 [QWN27016.1]
  DGM93_11360 [QWN24846.1]
  DGM93_02665 [QWN23406.1]
  DGM93_03915 [QWN23619.1]
  DGM93_15580 [QWN25533.1]
  DGM93_03855 [QWN23611.1]
  DGM93_03870 [QWN23613.1]
  DGM93_01830 [QWN23280.1]
  DGM93_08825 [QWN24436.1]
  DGM93_19280 [QWN26153.1]
  DGM93_03215 [QWN23498.1]
GT2+GT2
  DGM93_10670 [QWN24726.1]
GT2+GTnc
  DGM93_15920 [QWN25588.1]
GT4
  DGM93_05400 [QWN23875.1]
  DGM93_09600 [QWN24560.1]
  DGM93_17725 [QWN25891.1]
  DGM93_08860 [QWN24443.1]
  DGM93_08855 [QWN24442.1]
GT4+GT4
  DGM93_18265 [QWN25984.1]
  DGM93_18245 [QWN25980.1]
GT5
  DGM93_20435 [QWN26334.1]
GT9
  DGM93_05590 [QWN23899.1]
GT19
  DGM93_07365 [QWN24189.1]
GT20
  DGM93_16440 (OtsA) [QWN25680.1]
GT25
  DGM93_21640 [QWN26532.1]
GT26
  DGM93_09625 [QWN26874.1]
GT28
  DGM93_04145 (MurG) [QWN23656.1]
GT30
  DGM93_17710 [QWN25888.1]
GT32
  DGM93_13070 [QWN25127.1]
GT41
  DGM93_04885 [QWN23788.1]
GT51
  DGM93_15915 (MrcB) [QWN25587.1]
  DGM93_15585 [QWN25534.1]
  DGM93_17285 [QWN25815.1]
  DGM93_05855 (PbpC) [QWN23943.1]
GT70
  DGM93_09615 [QWN24563.1]
GT94
  DGM93_09605 [QWN24561.1]
GT119
  DGM93_04140 (FtsW) [QWN23655.1]
  DGM93_19040 [QWN26114.1]
GT121
  DGM93_03210 [QWN23497.1]
  DGM93_17720 [QWN25890.1]
GTnc
  DGM93_03830 [QWN23606.1]
  DGM93_18005 [QWN25937.1]
PL1
  DGM93_15290 (fragment) [QWN26965.1]
  DGM93_12375 [QWN25013.1]
  DGM93_18070 [QWN25947.1]
PL4
  DGM93_17920 [QWN25925.1]
PL9
  DGM93_23150 [QWN27109.1]
CE4
  DGM93_21155 (PuuE) [QWN26454.1]
CE9
  DGM93_03650 (NagA) [QWN23576.1]
CE11
  DGM93_04175 [QWN23662.1]
CE12
  DGM93_21870 [QWN26572.1]
CE20
  DGM93_00995 [QWN23150.1]
  DGM93_09225 [QWN24504.1]
CBM48+GH13
  DGM93_21940 [QWN26585.1]
  DGM93_16620 (GlgX) [QWN25703.1]
  DGM93_20425 (TreZ) [QWN26332.1]
  DGM93_20430 [QWN26333.1]
  DGM93_20405 (GlgX) [QWN26328.1]
CBM50
  DGM93_09005 [QWN24466.1]
  DGM93_03005 [QWN23460.1]
  DGM93_03185 [QWN23492.1]

Together, these records describe Xanthomonas phaseoli pv. phaseoli PR1.